Organism: Mus musculus (translated from human by orthology)

Regulation collected from pathway and interaction resources:
- Signalling regulators without a cited paper, each acts on [this gene product]: Chek1 [HPRD, PhosphoSite, iPTMnet, phosphoELM]; Mapk1 [iPTMnet]
- Phosphorylation at Thr529 by Mapk1 [PhosphoSite]
- Phosphorylation at Ser653 by Chek1 [HPRD, PhosphoSite, phosphoELM]
- Phosphorylation at Thr968 by Mapk1 [PhosphoSite]

Target: Cep170b
Identifier: Q80U49
Protein name: Centrosomal protein of 170 kDa protein B